MapMan bin: Amino acid metabolism > biosynthesis > aspartate family > aspartate-derived amino acids > isoleucine > acetolactate synthase complex
Species: Amborella trichopoda
Database: MapMan bin assignment (PLAZA 5.0)
Identifier: 4.1.2.2.8.3
Parent bin: Amino acid metabolism > biosynthesis > aspartate family > aspartate-derived amino acids > isoleucine
Child terms with annotated genes: Amino acid metabolism > biosynthesis > aspartate family > aspartate-derived amino acids > isoleucine > acetolactate synthase complex > catalytic subunit (2); Amino acid metabolism > biosynthesis > aspartate family > aspartate-derived amino acids > isoleucine > acetolactate synthase complex > regulatory subunit (1)

Amino acid metabolism > biosynthesis > aspartate family > aspartate-derived amino acids > isoleucine > acetolactate synthase complex > catalytic subunit (2):
- ATR0561G089
- ATR0752G102

Amino acid metabolism > biosynthesis > aspartate family > aspartate-derived amino acids > isoleucine > acetolactate synthase complex > regulatory subunit (1):
ATR0743G027
